Organism: Mycolicibacterium canariasense. Proteins placed by automatic annotation (unreviewed entries).

Other members. Genes: lspA (RMCC_0123, A0A100W7H0), lspA (RMCC_1107, A0A100W9Z0)

Pathway: lipoprotein biosynthesis (signal peptide cleavage) (protein modification) in Mycolicibacterium canariasense.
